# Sulfur relay system - Populus nigra (Lombardy poplar)
KEGG pathway pnz04122
Organism: Populus nigra (Lombardy poplar) (Eukaryotes > Plants > Eudicots > Willow family)
The steps and any description are KEGG's general ones. This genome's genes are matched to them by orthology.
Class: Genetic Information Processing > Folding, sorting and degradation

Ubiquitin and ubiquitin-like proteins (Ubls) are signalling messengers that control many cellular functions, such as cell proliferation, apoptosis, and DNA repair. It is suggested that Ub-protein modification evolved from prokaryotic sulfurtransfer systems. Molybdenum cofactor (Moco) and thiamin are sulfur-containing cofactors whose biosynthesis includes a key sulfur transfer step that uses unique sulfur carrier proteins, MoaD and ThiS. Ubiquitin, MoaD, and ThiS are all structurally related proteins whose C-termini are activated through adenylation by homologous E1-like enzymes. s2T biosynthesis may share similar chemistry with Moco and thiamin synthesis. In Saccharomyces cerevisiae, Urm1 and Uba4 function as part of a ubl protein conjugation system, though they have sequence homology to bacterial sulfur-transfer enzymes and the ability to function in sulfur transfer.

[Interactions and regulation (reference wiring, genes placed by orthology)]
* 133673161 [iscS] activates 133673199 [TST].
* 133673199 [TST] activates 133683412 [MOCS3].
* 133695322 [CTU1] activates 133688730 [CTU2].
* 133673161 [iscS] activates 133683412 [MOCS3].
* 133671169 [MOCS2B] binds 133683412 [MOCS3] and 133706296 [MOCS2A].

[Genes]
* 133673199: thiosulfate\/3-mercaptopyruvate sulfurtransferase 1, mitochondrial-like isoform X1 [K01011; EC 2.8.1.1, 2.8.1.2]
* 133671169: molybdopterin synthase catalytic subunit [K03635; EC 2.8.1.12]
* 133682243: cyclic pyranopterin monophosphate synthase, mitochondrial [K03637; EC 4.6.1.17]
* 133680419: GTP 3',8-cyclase, mitochondrial isoform X1 [K03639; EC 4.1.99.22]
* 133673161: cysteine desulfurase, mitochondrial [K04487; EC 2.8.1.7]
* 133683412: adenylyltransferase and sulfurtransferase MOCS3 [K11996; EC 2.7.7.80, 2.8.1.11]
* 133695322: cytoplasmic tRNA 2-thiolation protein 1 [K14168; EC 2.7.7.-]
* 133688730: cytoplasmic tRNA 2-thiolation protein 2 [K14169]
* 133706296: molybdopterin synthase sulfur carrier subunit [K21232]
